Phosphatidylglycerol biosynthesis in Talaromyces atroroseus

Class: Phospholipid metabolism. Proteins placed by automatic annotation (unreviewed entries).

Sub-pathway: phosphatidylglycerol from CDP-diacylglycerol
Step 1 of 2: CDP-diacylglycerol--glycerol-3-phosphate 1-phosphatidyltransferase (EC 2.7.8.5). Genes: UA08_00219 (A0A225ARV1)
  a CDP-1,2-diacyl-sn-glycerol + sn-glycerol 3-phosphate = a 1,2-diacyl-sn-glycero-3-phospho-(1'-sn-glycero-3'-phosphate) + CMP + H(+) [RHEA:12593]
